L-phenylalanine degradation in Zhouia amylolytica AD3

Class: Amino-acid degradation. Proteins placed by automatic annotation (unreviewed entries).

Other members. Genes: P278_13370 (W2UN63)
